Organism: Aquella oligotrophica DSM 100970, genome GCF_002892535.1 (Betaproteobacteria); 5 of 7 orthologous groups of one pathway present.

- PncA, Ureidoacrylate amidohydrolase (COG1335; EC 3.5.1.110): CUN60_RS02925 (WP_102950596.1, 188 aa), CUN60_RS04000 (WP_102950785.1, 190 aa)
  (1) (Z)-3-ureidoacrylate + H2O + H(+) = (Z)-3-aminoacrylate + NH4(+) + CO2. (2) (Z)-2-methylureidoacrylate + H2O + H(+) = (Z)-2-methylaminoacrylate + NH4(+) + CO2
- RidA, Enamine deaminase RidA (COG0251; EC 3.5.99.10): CUN60_RS02340 (WP_102950488.1, 125 aa), CUN60_RS02720 (WP_102950555.1, 120 aa), CUN60_RS06270 (WP_158649316.1, 363 aa)
  (1) 2-iminobutanoate + H2O = 2-oxobutanoate + NH4(+). (2) 2-iminopropanoate + H2O = pyruvate + NH4(+)
- NfnB, Malonic semialdehyde reductase (COG0778; EC 1.1.1.298): CUN60_RS04845 (WP_102950944.1, 222 aa), CUN60_RS05595 (WP_102951085.1, 219 aa), CUN60_RS05855 (WP_102951136.1, 220 aa)
  3-hydroxypropanoate + NADP(+) = 3-oxopropanoate + NADPH + H(+)
- YdfG, 3-hydroxy acid dehydrogenase (COG4221; 1.1.1.298;EC 1.1.1.381): CUN60_RS00790 (WP_102950197.1, 226 aa), CUN60_RS01970 (WP_102950422.1, 246 aa), CUN60_RS02620 (WP_102950540.1, 258 aa), CUN60_RS05085 (WP_102950991.1, 240 aa)
  3-hydroxypropanoate + NADP(+) = 3-oxopropanoate + NADPH + H(+); L-allo-threonine + NADP(+) = aminoacetone + CO2 + NADPH
- UraA, Xanthine/uracil permease (COG2233): CUN60_RS01080 (WP_102950253.1, 410 aa), CUN60_RS10460 (WP_102951988.1, 528 aa)
Not found in this genome: SsuD (COG2141), RutF (COG1853)

Pathway or system: Pyrimidine degradation.
